Organism: Eucalyptus grandis
Source: MapMan bin assignment (PLAZA 5.0)

Genes assigned to this bin (1):
- LOC104437843 (protein REVERSION-TO-ETHYLENE SENSITIVITY1)

MapMan bin: Phytohormone action > ethylene > perception and signal transduction > receptor regulatory factor (RTE/RTH)
Identifier: 11.5.2.2
Parent bin: Phytohormone action > ethylene > perception and signal transduction
